Glutathione biosynthesis in Trichoplax adhaerens

Class: Sulfur metabolism. Proteins placed by automatic annotation (unreviewed entries).

Sub-pathway: glutathione from L-cysteine and L-glutamate
Step 1 of 2: glutamate--cysteine ligase (EC 6.3.2.2). Genes: TRIADDRAFT_27750 (B3S219), TRIADDRAFT_27782 (B3S290)
  L-cysteine + L-glutamate + ATP = gamma-L-glutamyl-L-cysteine + ADP + phosphate + H(+) [RHEA:13285]
Step 2 of 2: glutathione synthase (EC 6.3.2.3). Genes: TRIADDRAFT_52594 (B3RJE3)
  gamma-L-glutamyl-L-cysteine + glycine + ATP = glutathione + ADP + phosphate + H(+) [RHEA:13557]
  gamma-L-glutamyl-(2S)-2-aminobutanoate + glycine + ATP = ophthalmate + ADP + phosphate + H(+) [RHEA:72075]

Not placed at a step:
Other members. Genes: TRIADDRAFT_63651 (B3RP58)
